Organism: Yersinia thracica. Proteins placed by automatic annotation (unreviewed entries).

Other members. Genes: mdoC (ERS008472_03224, A0A0T9QG44), mdoH (ERS008472_03226, A0A0T9QG54), mdoG (ERS008472_03225, A0A0T9QGC9)

Pathway: osmoregulated periplasmic glucan (OPG) biosynthesis (glycan metabolism) in Yersinia thracica.
